Menaquinone biosynthesis in Serpentinimonas raichei

Class: Quinol/quinone metabolism. Proteins placed by automatic annotation (unreviewed entries).

Sub-pathway: menaquinol from 1,4-dihydroxy-2-naphthoate
Step 2 of 2: demethylmenaquinone methyltransferase (EC 2.1.1.163); 2-methoxy-6-polyprenyl-1,4-benzoquinol methylase (EC 2.1.1.201). Genes: ubiE (SRAA_0468, A0A060NH26)
  a 2-demethylmenaquinol + S-adenosyl-L-methionine = a menaquinol + S-adenosyl-L-homocysteine + H(+) [RHEA:42640]
  a 2-methoxy-6-(all-trans-polyprenyl)benzene-1,4-diol + S-adenosyl-L-methionine = a 5-methoxy-2-methyl-3-(all-trans-polyprenyl)benzene-1,4-diol + S-adenosyl-L-homocysteine + H(+) [RHEA:28286]
